Pathway: Two-component system - Candidatus Desulfobacillus denitrificans
KEGG pathway ddz02020
Organism: Candidatus Desulfobacillus denitrificans (Prokaryotes > Bacteria > Betaproteobacteria > Desulfobacillus)
The steps and any description are KEGG's general ones. This genome's genes are matched to them by orthology.
Class: Environmental Information Processing > Signal transduction

Two-component signal transduction systems enable bacteria to sense, respond, and adapt to changes in their environment or in their intracellular state. Each two-component system consists of a sensor protein-histidine kinase (HK) and a response regulator (RR). In the prototypical two-component pathway, the sensor HK phosphorylates its own conserved His residue in response to a signal(s) in the environment. Subsequently, the phosphoryl group of HK is transferred onto a specific Asp residue on the RR. The activated RR can then effect changes in cellular physiology, often by regulating gene expression. Two-component pathways thus often enable cells to sense and respond to stimuli by inducing changes in transcription.

Interactions and regulation (reference wiring, genes placed by orthology)
- Key: -> activation, -| inhibition, => induced expression, =| repressed expression, --- binding, -+- dissociation, ..> indirect effect, -/- lost interaction, ... state change.
- Orthophosphate is linked to DSYM_24510 [phoR] (relation type not given)
- DSYM_24510 [phoR] -> DSYM_24520 [phoB]; DSYM_13330 [phoB1] (phosphorylation)
- Nitrate/Nitrite is linked to DSYM_20380 [narX]/DSYM_27930 [narX] (relation type not given)
- DSYM_20380 [narX]/DSYM_27930 [narX] -> DSYM_20370 [narL]/DSYM_27940 [narL] (phosphorylation)
- DSYM_20370 [narL]/DSYM_27940 [narL] => DSYM_27970 [narG]; DSYM_27980 [narH]; DSYM_27990 [narJ]; DSYM_28000 [narI]
- Potassium cation is linked to DSYM_07870 [envZ]/DSYM_14490 [envZ] (relation type not given)
- DSYM_07870 [envZ]/DSYM_14490 [envZ] -> DSYM_07880 [ompR]/DSYM_14500 [ompR] (phosphorylation)
- DSYM_15250 [glnD] -> DSYM_21940 [glnB]
- DSYM_21940 [glnB] -> DSYM_03290 [glnL]
- DSYM_03290 [glnL] -> DSYM_03300 [glnG] (phosphorylation)
- Nitrogen is linked to DSYM_03290 [glnL] and DSYM_00210 [ntrY] (relation type not given)
- DSYM_00210 [ntrY] -> DSYM_00220 [ntrX] (phosphorylation)
- DSYM_07020 [pilS] -> the complex of DSYM_07030 [pilR] + DSYM_30060 [rpoN] (phosphorylation)
- the complex of DSYM_07030 [pilR] + DSYM_30060 [rpoN] => DSYM_20260 [pilA]/DSYM_23420 [pilA]
- Hydrogen is linked to the complex of DSYM_19040 [hupU] + DSYM_11810 [hupV]/DSYM_19030 [hupV] (relation type not given)
- the complex of DSYM_19040 [hupU] + DSYM_11810 [hupV]/DSYM_19030 [hupV] -> DSYM_18940 [hupT]
- DSYM_18940 [hupT] -| DSYM_11900 [hupR] (phosphorylation)
- DSYM_11900 [hupR] => DSYM_11640 [hyaA]/DSYM_28360 [hyaA]; DSYM_11670 [hyaB]/DSYM_28330 [hyaB]
- DSYM_04320 [glrK] -> the complex of DSYM_04340 [glrR] + DSYM_30060 [rpoN] (phosphorylation)
- the complex of DSYM_28740 [pilJ] + DSYM_28730 [chpA] + DSYM_28750 [pilI] -> DSYM_28770 [pilG]; DSYM_28760 [pilH] (phosphorylation)
- the complex of DSYM_14290 [cheA]/DSYM_21460 [cheA] + DSYM_21430 [aer] group (DSYM_21430 [aer], DSYM_14260 [mcp], DSYM_14300 [mcp], DSYM_19570 [mcp], DSYM_21410 [mcp], DSYM_21510 [mcp], DSYM_21520 [mcp], DSYM_21530 [mcp]) + DSYM_14310 [cheW] -> DSYM_14270 [cheY]/DSYM_21480 [cheY]; DSYM_14340 [cheB]/DSYM_21540 [cheB]; DSYM_21490 [cheV]/DSYM_21500 [cheV] (phosphorylation)
- DSYM_14340 [cheB]/DSYM_21540 [cheB] -| DSYM_21430 [aer] group (demethylation)
- DSYM_14320 [cheR]/DSYM_21550 [cheR] -> DSYM_21430 [aer] group (methylation)
- DSYM_25270 [algZ] -> DSYM_25260 [algR] (phosphorylation)
- Oxygen is linked to DSYM_25970 [fixL] (relation type not given)
- DSYM_30060 [rpoN] => DSYM_21000 [flrB]
- DSYM_21000 [flrB] -> DSYM_20990 [flrC] (phosphorylation)
- DSYM_27250 [regB] -> DSYM_27260 [regA] (phosphorylation)
- DSYM_27260 [regA] => DSYM_28060 [CYC]/DSYM_01170 [CYC]; DSYM_11050 [UQCRFS1]; DSYM_11060 [CYTB]; DSYM_11070 [CYC1]; DSYM_22510 [ccoN]/DSYM_28990 [ccoN]; DSYM_22500 [ccoO]/DSYM_28980 [ccoO]; DSYM_22490 [ccoQ]/DSYM_28970 [ccoQ]; DSYM_22480 [ccoP]/DSYM_28960 [ccoP]
- DSYM_21270 [flgM] -| DSYM_21350 [fliA]

Genes
- DSYM_24510: phosphate regulon sensor histidine kinase PhoR [K07636; EC 2.7.13.3]
- DSYM_24520: phosphate regulon transcriptional regulatory protein PhoB [K07657]
- DSYM_13330: two-component system response regulator [K07658]
- DSYM_24570: pstS family phosphate ABC transporter substrate-binding protein [K02040]
- DSYM_07870: signal transduction histidine kinase [K07638; EC 2.7.13.3]
- DSYM_14490: two-component sensor histidine kinase [K07638; EC 2.7.13.3]
- DSYM_07880: two-component system response regulator OmpR [K07659]
- DSYM_14500: two-component system response regulator OmpR [K07659]
- DSYM_15920: protease Do [K04771; EC 3.4.21.107]
- DSYM_05570: DegQ family serine endoprotease [K04771; EC 3.4.21.107]
- DSYM_26990: conserved hypothetical protein [K07810]
- DSYM_26970: efflux RND transporter periplasmic adaptor subunit [K07798]
- DSYM_26960: cation transporter [K07787]
- DSYM_21600: flagellar transcriptional regulator FlhD [K02403]
- DSYM_21590: flagellar transcriptional regulator FlhC [K02402]
- DSYM_20900: flagellin [K02406]
- DSYM_21350: RNA polymerase sigma factor FliA [K02405]
- DSYM_21340: flagellar motor protein [K02556]
- DSYM_21580: flagellar motor stator protein MotA [K02556]
- DSYM_09190: heme A synthase [K02259; EC 1.17.99.9]
- DSYM_09200: conserved hypothetical protein [K02259; EC 1.17.99.9]
- DSYM_00010: chromosomal replication initiator protein DnaA [K02313]
- DSYM_30480: conserved hypothetical protein [K14980; EC 2.7.13.3]
- DSYM_18060: CoA ester lyase [K01644; EC 4.1.3.34]
- DSYM_25710: triphosphoribosyl-dephospho-CoA synthase [K05966; EC 2.4.2.52]
- DSYM_25270: sensor histidine kinase [K08082; EC 2.7.13.3]
- DSYM_25260: DNA-binding response regulator [K08083]
- DSYM_20380: conserved hypothetical protein [K07673; EC 2.7.13.3]
- DSYM_27930: signal transduction histidine kinase, nitrate/nitrite-specific [K07673; EC 2.7.13.3]
- DSYM_20370: DNA-binding response regulator [K07684]
- DSYM_27940: DNA-binding response regulator [K07684]
- DSYM_27970: nitrate reductase subunit alpha [K00370; EC 1.7.5.1, 1.7.99.-]
- DSYM_27980: nitrate reductase subunit beta [K00371; EC 1.7.5.1, 1.7.99.-]
- DSYM_28000: respiratory nitrate reductase subunit gamma [K00374; EC 1.7.5.1, 1.7.99.-]
- DSYM_27990: nitrate reductase molybdenum cofactor assembly chaperone [K00373]
- DSYM_20840: response regulator [K07675; EC 2.7.13.3]
- DSYM_20850: DNA-binding response regulator [K07689]
- DSYM_15250: [protein-pII] uridylyltransferase [K00990; EC 2.7.7.59]
- DSYM_21940: transcriptional regulator [K04751]
- DSYM_03290: two-component system sensor histidine kinase NtrB [K07708; EC 2.7.13.3]
- DSYM_03300: nitrogen regulation protein NRI [K07712]
- DSYM_00210: PAS domain-containing sensor histidine kinase [K13598; EC 2.7.13.3]
- DSYM_00220: transcriptional regulator [K13599]
- DSYM_10300: acetyl-CoA C-acyltransferase [K00626; EC 2.3.1.9]
- DSYM_13790: acetyl-CoA acetyltransferase [K00626; EC 2.3.1.9]
- DSYM_26130: acetyl-CoA C-acetyltransferase [K00626; EC 2.3.1.9]
- DSYM_29440: acetyl-CoA C-acyltransferase [K00626; EC 2.3.1.9]
- DSYM_01910: acetyl-CoA C-acetyltransferase [K00626; EC 2.3.1.9]
- DSYM_07020: signal transduction histidine kinase [K02668; EC 2.7.13.3]
- DSYM_07030: sigma-54-dependent Fis family transcriptional regulator [K02667]
- DSYM_30060: RNA polymerase factor sigma-54 [K03092]
- DSYM_20260: hypothetical protein [K02650]
- DSYM_23420: pilus assembly protein [K02650]
- DSYM_04320: signal transduction histidine kinase [K07711; EC 2.7.13.3]
- DSYM_04340: two-component system response regulator GlrR [K07715]
- DSYM_19040: HupU protein [K23548; EC 1.12.99.6]
- DSYM_11810: Ni,Fe-hydrogenase I large subunit [K23549; EC 1.12.99.6]
- DSYM_19030: HupV protein [K23549; EC 1.12.99.6]
- DSYM_18940: PAS domain-containing sensor histidine kinase [K19661; EC 2.7.13.3]
- DSYM_11900: sigma-54-dependent Fis family transcriptional regulator [K19641]
- DSYM_11640: hydrogenase small subunit [K06282; EC 1.12.99.6]
- DSYM_28360: hydrogenase small subunit [K06282; EC 1.12.99.6]
- DSYM_11670: hydrogenase 2 large subunit [K06281; EC 1.12.99.6]
- DSYM_28330: hydrogenase 2 large subunit [K06281; EC 1.12.99.6]
- DSYM_14320: SAM-dependent methyltransferase [K00575; EC 2.1.1.80]
- DSYM_21550: chemotaxis protein CheR, partial [K00575; EC 2.1.1.80]
- DSYM_14260: methyl-accepting chemotaxis protein MCp [K03406]
- DSYM_14300: methyl-accepting chemotaxis protein [K03406]
- DSYM_19570: conserved hypothetical protein [K03406]
- DSYM_21410: conserved hypothetical protein [K03406]
- DSYM_21510: methyl-accepting chemotaxis protein [K03406]
- DSYM_21520: methyl-accepting chemotaxis protein [K03406]
- DSYM_21530: chemotaxis protein [K03406]
- DSYM_21430: chemotaxis protein [K03776]
- DSYM_14310: chemotaxis protein CheW [K03408]
- DSYM_14290: chemotaxis protein CheA, partial [K03407; EC 2.7.13.3]
- DSYM_21460: chemotaxis protein CheA [K03407; EC 2.7.13.3]
- DSYM_14270: response regulator [K03413]
- DSYM_21480: chemotaxis protein CheY [K03413]
- DSYM_14340: chemotaxis response regulator protein-glutamate methylesterase, partial [K03412; EC 3.1.1.61, 3.5.1.44]
- DSYM_21540: conserved hypothetical protein [K03412; EC 3.1.1.61, 3.5.1.44]
- DSYM_21490: fused signal transduction protein/response regulator [K03415]
- DSYM_21500: fused signal transduction protein/response regulator [K03415]
- DSYM_28740: methyl-accepting chemotaxis protein [K02660]
- DSYM_28750: chemotaxis protein CheW [K02659]
- DSYM_28730: conserved hypothetical protein [K06596]
- DSYM_28770: two-component system response regulator [K02657]
- DSYM_28760: two-component system response regulator [K02658]
- DSYM_10730: C4-dicarboxylate ABC transporter [K11688]
- DSYM_10740: TRAP transporter small permease [K11689]
- DSYM_10750: C4-dicarboxylate ABC transporter permease [K11690]
- DSYM_23610: C4-dicarboxylate ABC transporter permease [K11690]
- DSYM_25970: conserved hypothetical protein [K14986; EC 2.7.13.3]
- DSYM_21000: PAS domain-containing sensor histidine kinase [K10942; EC 2.7.13.3]
- DSYM_20990: sigma-54-dependent Fis family transcriptional regulator [K10943]
- DSYM_26200: amino acid ABC transporter ATP-binding protein [K10004; EC 7.4.2.1]
- DSYM_26190: amino acid ABC transporter permease [K10002]
- DSYM_26180: amino acid ABC transporter permease [K10003]
- DSYM_26170: amino acid ABC transporter substrate-binding protein [K10001]
- DSYM_08040: conserved hypothetical protein [K10914]
- DSYM_14470: cyclic nucleotide-binding protein [K10914]
- DSYM_21900: cAMP-binding protein [K10914]
- DSYM_26910: Crp/Fnr family transcriptional regulator [K10914]
- DSYM_27250: signal transduction histidine kinase [K15011; EC 2.7.13.3]
- DSYM_27260: two-component system response regulator [K15012]
- DSYM_11050: ubiquinol-cytochrome c reductase iron-sulfur subunit [K00411; EC 7.1.1.8]
- DSYM_11060: cytochrome bc complex cytochrome b subunit [K00412]
- DSYM_11070: cytochrome c1 [K00413]
- DSYM_28060: cytochrome C [K08738]
- DSYM_01170: cytochrome c551 [K08738]
- DSYM_22510: cytochrome-c oxidase, cbb3-type subunit I [K00404; EC 7.1.1.9]
- DSYM_28990: cytochrome-c oxidase, cbb3-type subunit I [K00404; EC 7.1.1.9]
- DSYM_22500: cytochrome-c oxidase, cbb3-type subunit II [K00405]
- DSYM_28980: cytochrome-c oxidase, cbb3-type subunit II [K00405]
- DSYM_22490: cytochrome cbb oxidase CcoQ [K00407]
- DSYM_28970: cytochrome-c oxidase [K00407]
- DSYM_22480: cytochrome-c oxidase, cbb3-type subunit III [K00406]
- DSYM_28960: cytochrome-c oxidase, cbb3-type subunit III [K00406]
- DSYM_23340: outer membrane protein TolC [K12340]
- DSYM_02270: channel protein TolC [K12340]
- DSYM_24220: polysaccharide export protein EpsE [K01991]
- DSYM_16130: phosphotyrosine protein phosphatase [K25307; EC 3.1.3.48]
- DSYM_21270: flagellar biosynthesis anti-sigma factor FlgM [K02398]
